Tricarboxylic acid cycle in Acinetobacter parvus DSM 16617 = CIP 108168

Class: Carbohydrate metabolism. Proteins placed by automatic annotation (unreviewed entries).

Sub-pathway: isocitrate from oxaloacetate
Step 1 of 2: citrate synthase (unknown stereospecificity) (EC 2.3.3.16); citrate (Si)-synthase (EC 2.3.3.1). Genes: F988_01028 (N8RT63)
  oxaloacetate + acetyl-CoA + H2O = citrate + CoA + H(+) [RHEA:16845]
Step 1 of 2: citrate synthase (unknown stereospecificity) (EC 2.3.3.16); citrate (Si)-synthase (EC 2.3.3.1); 2-methylcitrate synthase (EC 2.3.3.5). Genes: F988_00064 (N8QG46)
  oxaloacetate + acetyl-CoA + H2O = citrate + CoA + H(+) [RHEA:16845]
  propanoyl-CoA + oxaloacetate + H2O = (2S,3S)-2-methylcitrate + CoA + H(+) [RHEA:23780]
Step 2 of 2: aconitate hydratase (EC 4.2.1.3); 2-methylisocitrate dehydratase (EC 4.2.1.99). Genes: F988_00476 (N8RSY5)
  citrate = D-threo-isocitrate [RHEA:10336]
  (2S,3R)-3-hydroxybutane-1,2,3-tricarboxylate = 2-methyl-cis-aconitate + H2O [RHEA:17941]

Sub-pathway: succinate from succinyl-CoA (ligase route)
Step 1 of 1: succinate--CoA ligase (ADP-forming) (EC 6.2.1.5); succinate--CoA ligase (GDP-forming) (EC 6.2.1.4). Genes: sucC (F988_01020, N8QDA8), sucD (F988_01019, N8QDW3)
  succinate + ATP + CoA = succinyl-CoA + ADP + phosphate [RHEA:17661]
  GTP + succinate + CoA = succinyl-CoA + GDP + phosphate [RHEA:22120]

Sub-pathway: fumarate from succinate (eukaryal route)
Step 1 of 1: succinate dehydrogenase (EC 1.3.5.1). Genes: F988_01025 (N8QDB3)
  a quinone + succinate = fumarate + a quinol [RHEA:40523]

Sub-pathway: (S)-malate from fumarate
Step 1 of 1: fumarate hydratase (EC 4.2.1.2). Genes: fumC (F988_01636, N8RRH3)
  (S)-malate = fumarate + H2O [RHEA:12460]

Not placed at a step:
Other members. Genes: F988_01026 (N8RRI3)
